Heme O biosynthesis in Methylomonas lenta

Class: Porphyrin-containing compound metabolism. Proteins placed by automatic annotation (unreviewed entries).

Sub-pathway: heme O from protoheme
Step 1 of 1: heme o synthase (EC 2.5.1.141). Genes: cyoE (A1359_18210, A0A177MVR6)
  heme b + (2E,6E)-farnesyl diphosphate + H2O = Fe(II)-heme o + diphosphate [RHEA:28070]
